Nucleotides in Rhizobium oryziradicis N19
Subsystem of EMBL GEMs Rhizobium oryziradicis N19, a genome-scale metabolic model of Rhizobium oryziradicis N19. It holds 4 reactions and 3 genes.
The model file names no subsystems; reactions are grouped by the subsystem or pathway that their identifiers have in BiGG, VMH, KEGG or MetaCyc, so a group may be only a fragment of its pathway.

1. Adenylate kinase (d form)
   DAMP + DATP ⇌ 2 DADP  (cytosol)
   Genes: WP_075640649.1

2. Adenylate kinase
   CMP + CTP ⇌ 2 CDP  (cytosol)
   Genes: WP_075640649.1

3. Adenylate kinase
   CTP + DCMP ⇌ CDP + DCDP  (cytosol)
   Genes: WP_075640649.1

4. Sulfate adenylyltransferase, EC 2.7.7.4
   ATP + H+ + Sulfate → Adenosine 5'-phosphosulfate + Diphosphate  (cytosol)
   Genes: WP_075638602.1 and WP_075638875.1

Genes: WP_075640649.1, WP_075638602.1, WP_075638875.1